Organism: Metallosphaera hakonensis JCM 8857 = DSM 7519. Proteins placed by automatic annotation (unreviewed entries).

Sub-pathway: cob(II)yrinate a,c-diamide from sirohydrochlorin (anaerobic route)
Step 1 of 10: sirohydrochlorin cobaltochelatase (EC 4.99.1.3). Genes: cbiX (DFR87_07310, A0A2U9IU22)
  Co-sirohydrochlorin + 2 H(+) = sirohydrochlorin + Co(2+) [RHEA:15893]
Step 6 of 10: cobalt-precorrin-5B (C(1))-methyltransferase (EC 2.1.1.195). Genes: cbiD (DFR87_07980, A0A2U9IUB9)
  Co-precorrin-5B + S-adenosyl-L-methionine = Co-precorrin-6A + S-adenosyl-L-homocysteine [RHEA:26285]
Step 10 of 10: cobyrinate a,c-diamide synthase (glutamine-hydrolyzing) (EC 6.3.5.11). Genes: cbiA (DFR87_07195, A0A2U9IU00)
  cob(II)yrinate + 2 L-glutamine + 2 ATP + 2 H2O = cob(II)yrinate a,c diamide + 2 L-glutamate + 2 ADP + 2 phosphate + 2 H(+) [RHEA:26289]

Sub-pathway: adenosylcobalamin from cob(II)yrinate a,c-diamide
Step 7 of 7: adenosylcobinamide-GDP ribazoletransferase (EC 2.7.8.26). Genes: cobS (DFR87_05830, A0A2U9ITL1)
  alpha-ribazole 5'-phosphate + adenosylcob(III)inamide-GDP = adenosylcob(III)alamin 5'-phosphate + GMP + H(+) [RHEA:23560]
  alpha-ribazole + adenosylcob(III)inamide-GDP = adenosylcob(III)alamin + GMP + H(+) [RHEA:16049]

Not placed at a step:
Other members. Genes: cobD (DFR87_05835, A0A2U9ITE4), cobQ (DFR87_05825, A0A2U9ITJ6), DFR87_07990 (A0A2U9IUC6), DFR87_07975 (A0A2U9IUH8)

Pathway: adenosylcobalamin biosynthesis (cofactor biosynthesis) in Metallosphaera hakonensis JCM 8857 = DSM 7519.
